Organism: Hordeum vulgare
Source: MapMan bin assignment (PLAZA 5.0)

Genes assigned to this bin (2):
- Horvu_MOREX_2H01G121500
- Horvu_MOREX_4H01G266700

MapMan bin: Protein biosynthesis > ribosome biogenesis > large ribosomal subunit (LSU) > LSU proteome > component RPL19
Identifier: 17.1.2.1.20
Parent bin: Protein biosynthesis > ribosome biogenesis > large ribosomal subunit (LSU) > LSU proteome
